# RNA processing > RNA 3'-end processing > snRNA maturation > DSP snRNA processing complex > component DSP3/SIEL

Organism: Citrus clementina
Source: MapMan bin assignment (PLAZA 5.0)

Genes assigned to this bin (1):
- LOC18037298 (protein SIEL)

Identifier: 16.3.2.1.3
Parent bin: RNA processing > RNA 3'-end processing > snRNA maturation > DSP snRNA processing complex
